Multi-process regulation > calcium-dependent signalling > calcium sensor and kinase (CPK)
Brachypodium distachyon, MapMan bin assignment (PLAZA 5.0)

Identifier: 27.7.4
Parent bin: Multi-process regulation > calcium-dependent signalling

Genes assigned to this bin (29):
LOC100836186, LOC100829958, LOC100832481, LOC100829466, LOC100835577, LOC100835784, LOC100831655, LOC100829934, LOC100836450, LOC100832654, LOC100835847, LOC100822134, LOC100821482, LOC100837127, LOC100832489, LOC100828288, Bradi1g06300, LOC100845939, LOC100826115, LOC100827610, LOC100832077, LOC100831748, LOC100824051, LOC100825822, LOC100823208,
LOC100830491, LOC100829491, LOC100844141, LOC100825663
